Organism: Glycine max
Source: MapMan bin assignment (MapMan store resource 533)

Beta-ring (4):
- BCH4 (beta-carotene hydroxylase 4)
- BCH3 (beta-carotene hydroxylase BCH3)
- BCH5 (beta-carotene hydroxylase 5)
- BCH2 (beta-carotene hydroxylase BCH2)

Beta-ring (2):
- CYP97C10 (protein LUTEIN DEFICIENT 5, chloroplastic)
- LOC100791400 (protein LUTEIN DEFICIENT 5, chloroplastic)

Epsilon-ring (2):
- LOC100797221 (carotene epsilon-monooxygenase, chloroplastic)
- LOC100803324 (carotene epsilon-monooxygenase, chloroplastic)

Subgroup 4 (2):
glyma.01g226500 CYP97B2

MapMan bin: Secondary metabolism > terpenoids > carotenoid biosynthesis > xanthophylls > carotenoid hydroxylase activities
Identifier: 9.1.6.2.1
Parent bin: Secondary metabolism > terpenoids > carotenoid biosynthesis > xanthophylls
Child terms with annotated genes: Secondary metabolism > terpenoids > carotenoid biosynthesis > xanthophylls > carotenoid hydroxylase activities > carotenoid beta-ring hydroxylase (BCH) (4); Secondary metabolism > terpenoids > carotenoid biosynthesis > xanthophylls > carotenoid hydroxylase activities > carotenoid beta-ring hydroxylase (LUT5) (2); Secondary metabolism > terpenoids > carotenoid biosynthesis > xanthophylls > carotenoid hydroxylase activities > carotenoid epsilon-ring hydroxylase (LUT1) (2); Secondary metabolism > terpenoids > carotenoid biosynthesis > xanthophylls > carotenoid hydroxylase activities > carotenoid hydroxylase (2)
